# Flagellar assembly - Desulfomicrobium baculatum
KEGG pathway dba02040
Organism: Desulfomicrobium baculatum (Prokaryotes > Bacteria > Thermodesulfobacteriota > Desulfomicrobium)
The steps and any description are KEGG's general ones. This genome's genes are matched to them by orthology.
Class: Cellular Processes > Cell motility

[Genes]
* Dbac_3028: flagellar hook-basal body complex subunit FliE [K02408]
* Dbac_3029: flagellar M-ring protein FliF [K02409]
* Dbac_3030: flagellar motor switch protein FliG [K02410]
* Dbac_3031: flagellar assembly protein FliH [K02411]
* Dbac_3032: ATPase, FliI/YscN family [K02412; EC 7.4.2.8]
* Dbac_2249: flagellar export protein FliJ [K02413]
* Dbac_2434: flagellar hook-length control protein [K02414]
* Dbac_2735: flagellar basal body-associated protein FliL [K02415]
* Dbac_3466: flagellar basal body-associated protein FliL [K02415]
* Dbac_2734: flagellar motor switch protein FliM [K02416]
* Dbac_2733: flagellar motor switch protein FliN [K02417]
* Dbac_2732: flagellar biosynthesis protein FliO [K02418]
* Dbac_2731: flagellar biosynthetic protein FliP [K02419]
* Dbac_2730: flagellar biosynthetic protein FliQ [K02420]
* Dbac_3473: flagellar biosynthetic protein FliR [K02421]
* Dbac_3471: flagellar biosynthesis protein FlhA [K02400]
* Dbac_3472: flagellar biosynthetic protein FlhB [K02401]
* Dbac_2408: flagella basal body P-ring formation protein FlgA [K02386]
* Dbac_3026: flagellar basal-body rod protein FlgB [K02387]
* Dbac_3027: flagellar basal-body rod protein FlgC [K02388]
* Dbac_2433: flagellar hook capping protein [K02389]
* Dbac_2432: protein of unknown function DUF1078 domain protein [K02390]
* Dbac_1614: protein of unknown function DUF1078 domain protein [K02390]
* Dbac_2410: flagellar basal-body rod protein FlgF [K02391]
* Dbac_2409: flagellar basal-body rod protein FlgG [K02392]
* Dbac_2407: flagellar L-ring protein [K02393]
* Dbac_2406: flagellar P-ring protein [K02394]
* Dbac_2405: hypothetical protein [K02395]
* Dbac_2403: flagellar hook-associated protein FlgK [K02396]
* Dbac_2402: flagellar hook-associated protein 3 [K02397]
* Dbac_2252: flagellin domain-containing protein [K02406]
* Dbac_2385: flagellin domain protein [K02406]
* Dbac_2430: flagellin domain protein [K02406]
* Dbac_2386: flagellar hook-associated 2 domain protein [K02407]
* Dbac_2387: flagellar protein FliS [K02422]
* Dbac_2738: MotA/TolQ/ExbB proton channel [K02556]
* Dbac_2975: MotA/TolQ/ExbB proton channel [K02556]
* Dbac_2736: OmpA/MotB domain protein [K02557]
* Dbac_2737: OmpA/MotB domain protein [K02557]
* Dbac_1997: OmpA/MotB domain protein [K02557]
* Dbac_2976: OmpA/MotB domain protein [K02557]
* Dbac_2457: RNA polymerase, sigma 70 subunit, RpoD subfamily [K03086]
* Dbac_3226: sigma54 specific transcriptional regulator, Fis family [K10941]
* Dbac_0150: RNA polymerase, sigma 54 subunit, RpoN [K03092]
* Dbac_3302: two component, sigma54 specific, transcriptional regulator, Fis family [K10943]
* Dbac_3468: RNA polymerase, sigma 28 subunit, FliA/WhiG [K02405]
